KBase model GCF_000219355.1: Exchange and demand reactions
Organism: Candidatus Midichloria mitochondrii IricVA
26 reactions.

Boundary reactions, extracellular space, leaves the system: CO2; 2-Oxoglutarate; L-Malate; Cd2+; L-Glutamate; L-Proline.
Boundary reactions, extracellular space, both ways: Fe2+; Co2+; Zn2+; Mg; Cl-; Mn2+; fe3; D-Glucose; NH3; Na+; Phosphate; Ca2+; K+; O2; H+; H2O; Cu2+; Sulfate.
Boundary reactions, cytosol, leaves the system: S-Adenosyl-4-methylthio-2-oxobutanoate; Biomass.